Organism: Flexistipes sinusarabici DSM 4947, genome GCF_000218625.1 (Deferribacterota); 10 of 18 orthologous groups of one pathway present.

- Pgi, Glucose-6-phosphate isomerase (COG0166; EC 5.3.1.9): FLEXSI_RS04875 (WP_013886115.1, 453 aa)
  alpha-D-glucose 6-phosphate = beta-D-fructose 6-phosphate
- PfkA, 6-phosphofructokinase, ATP- or PPi-dependent (COG0205; EC 2.7.1.11;EC 2.7.1.90): FLEXSI_RS05475 (WP_013886230.1, 320 aa)
  beta-D-fructose 6-phosphate + ATP = beta-D-fructose 1,6-bisphosphate + ADP + H(+); beta-D-fructose 6-phosphate + diphosphate = beta-D-fructose 1,6-bisphosphate + phosphate + H(+)
- Fba, Fructose bisphosphate aldolase, class II (COG0191; EC 4.1.2.13): FLEXSI_RS10680 (WP_013887168.1, 324 aa)
  beta-D-fructose 1,6-bisphosphate = D-glyceraldehyde 3-phosphate + dihydroxyacetone phosphate
- TpiA, Triosephosphate isomerase (COG0149; EC 5.3.1.1): FLEXSI_RS08990 (WP_013886880.1, 254 aa)
  D-glyceraldehyde 3-phosphate = dihydroxyacetone phosphate
- GapA, Glyceraldehyde-3-phosphate dehydrogenase (COG0057; EC 1.2.1.12): FLEXSI_RS03965 (WP_013885956.1, 332 aa), FLEXSI_RS11920 (WP_013887388.1, 481 aa)
  D-glyceraldehyde 3-phosphate + phosphate + NAD(+) = (2R)-3-phospho-glyceroyl phosphate + NADH + H(+)
- Pgk, 3-phosphoglycerate kinase (COG0126; EC 2.7.2.3): FLEXSI_RS03970 (WP_013885957.1, 392 aa)
  (2R)-3-phosphoglycerate + ATP = (2R)-3-phospho-glyceroyl phosphate + ADP
- GpmI, Phosphoglycerate mutase, BPG-independent (COG0696; EC 5.4.2.12): FLEXSI_RS03955 (WP_013885954.1, 509 aa)
  (2R)-2-phosphoglycerate = (2R)-3-phosphoglycerate
- ApgM, Phosphoglycerate mutase, BPG-independent, archaeal type (COG3635; EC 5.4.2.12): FLEXSI_RS05650 (WP_013886262.1, 388 aa)
  (2R)-2-phosphoglycerate = (2R)-3-phosphoglycerate
- Eno, Enolase (COG0148; EC 4.2.1.11): FLEXSI_RS05925 (WP_013886313.1, 429 aa)
  (2R)-2-phosphoglycerate = phosphoenolpyruvate + H2O
- PykF, Pyruvate kinase (COG0469; EC 2.7.1.40): FLEXSI_RS11795 (WP_041262385.1, 477 aa)
  pyruvate + ATP = phosphoenolpyruvate + ADP + H(+)
Not found in this genome: Glk (COG0837), Hxk (COG5026), OxdD (COG2140), RbsK (COG0524), Pfk2 (COG4809), Fba1 (COG3588), FbaB (COG1830), GpmA (COG0588)

Pathway or system: Glycolysis.
